# Degradation of flavonoids - Paenibacillus barcinonensis
KEGG pathway pbac00946
Organism: Paenibacillus barcinonensis (Prokaryotes > Bacteria > Bacilli > Paenibacillus)
Derived from the reference map by orthology, which does not show that the pathway is active here.
Class: Metabolism > Biosynthesis of other secondary metabolites

Reactions:
  Daidzin => Daidzein. Daidzin + H2O <=> Daidzein + beta-D-Glucose (R13051, EC 3.2.1.21). Catalysed by beta-glucosidase: HUB98_18220, HUB98_18285, HUB98_25555, bglX (HUB98_02470), HUB98_07410, HUB98_11685, HUB98_15000; beta-glucosidase: HUB98_12900.
  Genistin => Genistein. Genistin + H2O <=> Genistein + beta-D-Glucose (R13052, EC 3.2.1.21). Catalysed by beta-glucosidase: HUB98_18220, HUB98_18285, HUB98_25555, bglX, HUB98_07410, HUB98_11685, HUB98_15000; beta-glucosidase: HUB98_12900.
  Rutin => Isoquercitrin. Rutin + H2O <=> Isoquercitrin + beta-L-Rhamnose (R13063, EC 3.2.1.40). Catalysed by alpha-L-rhamnosidase: HUB98_07380.
  Isoquercitrin => Quercetin. Isoquercitrin + H2O <=> Quercetin + beta-D-Glucose (R13065, EC 3.2.1.21). Catalysed by beta-glucosidase: HUB98_18220, HUB98_18285, HUB98_25555, bglX, HUB98_07410, HUB98_11685, HUB98_15000; beta-glucosidase: HUB98_12900.
  Naringin => Naringenin 7-O-beta-D-glucoside. Naringin + H2O <=> Naringenin 7-O-beta-D-glucoside + beta-L-Rhamnose (R13064, EC 3.2.1.40). Catalysed by alpha-L-rhamnosidase: HUB98_07380.
  Naringenin 7-O-beta-D-glucoside => Naringenin. Naringenin 7-O-beta-D-glucoside + H2O <=> Naringenin + beta-D-Glucose (R13081, EC 3.2.1.21). Catalysed by beta-glucosidase: HUB98_18220, HUB98_18285, HUB98_25555, bglX, HUB98_07410, HUB98_11685, HUB98_15000; beta-glucosidase: HUB98_12900.
